Organism: Cyclonatronum proteinivorum Omega, genome GCF_003353065.1 (Other_Bacteria); 1 of 12 orthologous groups of one pathway present.

- TadD, Flp/Tad pilus assembly pilotin TadD, contains TPR repeats (COG5010): CYPRO_RS04430 (WP_114983467.1, 670 aa), CYPRO_RS12625 (WP_114984958.1, 1674 aa)
Not found in this genome: CpaA (COG4960), CpaB (COG3745), CpaC (COG4964), CpaE (COG4963), CpaF (COG4962), Flp (COG3847), RcpB (COG6008), TadB (COG4965), TadC (COG2064), TadE (COG4961), TadF (COG6007)

Pathway or system: Flp/Tad pili.
